Pyruvate fermentation in Actinophytocola oryzae

Class: Fermentation. Proteins placed by automatic annotation (unreviewed entries).

Sub-pathway: formate from pyruvate
Step 1 of 1: formate C-acetyltransferase (EC 2.3.1.54). Genes: CLV71_11727 (A0A4R7UZZ3)
  formate + acetyl-CoA = pyruvate + CoA [RHEA:11844]
